Purine nucleoside salvage in Mizugakiibacter sediminis

Class: Purine metabolism. Proteins placed by automatic annotation (unreviewed entries).

Member: purine-nucleoside phosphorylase (EC 2.4.2.1). Genes: MBSD_n0021 (A0A0K8QIU5)
  a purine D-ribonucleoside + phosphate = a purine nucleobase + alpha-D-ribose 1-phosphate [RHEA:19805]
